Protoheme biosynthesis in Powellomyces hirtus

Class: Porphyrin-containing compound metabolism. Proteins placed by automatic annotation (unreviewed entries).

Sub-pathway: protoheme from protoporphyrin-IX
Step 1 of 1: protoporphyrin ferrochelatase (EC 4.98.1.1). Genes: HEM15 (PhCBS80983_g04161, A0A507DYR3)
  heme b + 2 H(+) = protoporphyrin IX + Fe(2+) [RHEA:22584]
